Organism: Solanum tuberosum
Source: MapMan bin assignment (PLAZA 5.0)

Ribulose-1,5-bisphosphat carboxylase/oxygenase (RuBisCo) activity (26):
LOC102605195 LOC102580857 LOC102594350 PGSC0003DMG400033037 PGSC0003DMG400001599 PGSC0003DMG400025122 RBCS LOC102577751 LOC102590242 LOC102587919 LOC102587278 LOC102605253 LOC102577450 LOC102591103 LOC102587813 LOC102586513 LOC102577525 LOC102595361 LOC102599697 LOC102591210 PGSC0003DMG400002929 LOC102596435 PGSC0003DMG400002918 LOC102594819 LOC102605426
LOC102580042

Phosphopentose epimerase (1):
LOC102594969

Phosphoribulokinase (1):
- LOC102591470 (phosphoribulokinase, chloroplastic)

NADPH-dependent malate dehydrogenase (1):
- LOC102582818 (malate dehydrogenase [NADP], chloroplastic)

Phosphoglycerate kinase (1):
- LOC102577647 (phosphoglycerate kinase, chloroplastic)

Glyceraldehyde 3-phosphate dehydrogenase (3):
LOC102587206, LOC102605252, LOC102606161

Triosephosphate isomerase (2):
- LOC102583463 (triosephosphate isomerase, chloroplastic)
- LOC102601486 (triosephosphate isomerase, chloroplastic-like)

Fructose 1,6-bisphosphate aldolase (4):
PGSC0003DMG400012012, PGSC0003DMG400030565, LOC102606020, PGSC0003DMG400003123

Fructose-1,6-bisphosphatase (3):
- LOC102590424 (fructose-1,6-bisphosphatase, chloroplastic-like)
- LOC102577434 (fructose-1,6-bisphosphatase precursor)
- LOC102590778 (fructose-1,6-bisphosphatase, chloroplastic-like)

Transketolase (3):
- LOC102588555 (transketolase, chloroplastic-like)
- PGSC0003DMG400014756
- TK (transketolase)

Sedoheptulose-1,7-bisphosphatase (1):
- LOC102583431 (sedoheptulose-1,7-bisphosphatase, chloroplastic)

Ribose 5-phosphate isomerase (1):
LOC102588569

MapMan bin: Photosynthesis > calvin cycle
Identifier: 1.2
Parent bin: Photosynthesis
Child terms with annotated genes: Photosynthesis > calvin cycle > ribulose-1,5-bisphosphat carboxylase/oxygenase (RuBisCo) activity (26); Photosynthesis > calvin cycle > phosphopentose epimerase (1); Photosynthesis > calvin cycle > phosphoribulokinase (1); Photosynthesis > calvin cycle > NADPH-dependent malate dehydrogenase (1); Photosynthesis > calvin cycle > phosphoglycerate kinase (1); Photosynthesis > calvin cycle > glyceraldehyde 3-phosphate dehydrogenase (3); Photosynthesis > calvin cycle > triosephosphate isomerase (2); Photosynthesis > calvin cycle > fructose 1,6-bisphosphate aldolase (4); Photosynthesis > calvin cycle > fructose-1,6-bisphosphatase (3); Photosynthesis > calvin cycle > transketolase (3); Photosynthesis > calvin cycle > sedoheptulose-1,7-bisphosphatase (1); Photosynthesis > calvin cycle > ribose 5-phosphate isomerase (1)
